Amino sugar and nucleotide sugar metabolism in unclassified Clostridiales 4 (metagenomic species pangenome msp_0796)
Subsystem of Gut microbiome atlas model msp_0796, a genome-scale metabolic model of unclassified Clostridiales 4 (metagenomic species pangenome msp_0796). It holds 13 reactions.
The model file names no subsystems; reactions are grouped by the subsystem or pathway that their identifiers have in BiGG, VMH, KEGG or MetaCyc, so a group may be only a fragment of its pathway.

- H2O + Chitobiose -> 2 N-Acetyl-D-glucosamine in the cytosol. Hexosaminidase (EC 3.2.1.52), no gene assigned.
- Neu5Ac <-> Pyruvate + N-Acetyl-D-mannosamine in the cytosol. N-Acetylneuraminate pyruvate-lyase (EC 4.1.3.3), no gene assigned.
- D-Glucosamine1-phosphate <-> D-Glucosamine phosphate in the cytosol. D-Glucosamine 1-phosphate 1,6-phosphomutase (EC 5.4.2.10, 5.4.2.2), no gene assigned.
- Acetyl-CoA + D-Glucosamine phosphate -> CoA + H+ + N-Acetyl-D-glucosamine 6-phosphate in the cytosol. Acetyl-CoA:D-glucosamine-6-phosphate N-acetyltransferase (EC 2.3.1.4), no gene assigned.
- H2O + N-Acetyl-D-glucosamine 6-phosphate -> Acetate + D-Glucosamine phosphate in the cytosol. N-Acetyl-D-glucosamine-6-phosphate amidohydrolase (EC 3.5.1.25), no gene assigned.
- Acetyl-CoA + D-Glucosamine1-phosphate -> CoA + H+ + N-Acetyl-D-glucosamine1-phosphate in the cytosol. Acetyl-CoA:D-glucosamine-1-phosphate N-acetyltransferase (EC 2.3.1.157, 2.3.1.4), no gene assigned.
- UTP + N-Acetyl-D-glucosamine1-phosphate <-> PPi + UDP-N-acetylglucosamine in the cytosol. UTP:N-acetyl-alpha-D-glucosamine-1-phosphate uridylyltransferase (EC 2.7.7.23), no gene assigned.
- UDP-N-acetylglucosamine <-> UDP-N-acetyl-D-mannosamine in the cytosol. UDP-N-acetyl-D-glucosamine 2-epimerase (EC 5.1.3.14), no gene assigned.
- H2O + UDP-N-acetyl-D-mannosamine -> UDP + N-Acetyl-D-mannosamine in the cytosol. rxn01953 (EC 3.1.4.-, 5.1.3.14), no gene assigned.
- UDP-N-acetylglucosamine + Phosphoenolpyruvate <-> Phosphate + H+ + UDP-N-acetylglucosamine enolpyruvate in the cytosol. Phosphoenolpyruvate:UDP-N-acetyl-D-glucosamine (EC 2.5.1.7), no gene assigned.
- NADH + H+ + UDP-N-acetylglucosamine enolpyruvate -> NAD + UDP-MurNAc in the cytosol. UDP-N-acetylmuramate:NADP+ oxidoreductase (EC 1.1.1.158), no gene assigned.
- NADPH + H+ + UDP-N-acetylglucosamine enolpyruvate -> NADP + UDP-MurNAc in the cytosol. UDP-N-acetylmuramate:NADP+ oxidoreductase (EC 1.1.1.158), no gene assigned.
- Undecaprenylphosphate + UDP-L-Ara4FN <-> UDP + Undecaprenyl phosphate alpha-L-Ara4FN in the cytosol. rxn07476 (EC 2.7.8.-), no gene assigned.